One subsystem of EMBL GEMs Litorimicrobium taeanense DSM 22007, a genome-scale metabolic model of Litorimicrobium taeanense DSM 22007: 4 reactions and 3 genes.
The model file names no subsystems; reactions are grouped by the subsystem or pathway that their identifiers have in BiGG, VMH, KEGG or MetaCyc, so a group may be only a fragment of its pathway.

1. Adenylate kinase (d form)
   DAMP + DATP ⇌ 2 DADP  (cytosol)
   Genes: WP_090269405.1 or WP_090270839.1

2. Adenylate kinase
   CMP + CTP ⇌ 2 CDP  (cytosol)
   Genes: WP_090269405.1

3. Adenylate kinase
   CTP + DCMP ⇌ CDP + DCDP  (cytosol)
   Genes: WP_090269405.1

4. Sulfate adenylyltransferase, EC 2.7.7.4
   ATP + H+ + Sulfate → Adenosine 5'-phosphosulfate + Diphosphate  (cytosol)
   Genes: WP_090268458.1

Subsystem: Nucleotides